One subsystem of Gut microbiome atlas model msp_0009, a genome-scale metabolic model of [Clostridium] bolteae (metagenomic species pangenome msp_0009): 11 reactions.
The model file names no subsystems; reactions are grouped by the subsystem or pathway that their identifiers have in BiGG, VMH, KEGG or MetaCyc, so a group may be only a fragment of its pathway.

reaction | equation | compartment | EC | gene rule | PMID
2-Hydroxybutyrate:NAD+ oxidoreductase | NADH + H+ + 2-Oxobutyrate -> NAD + 2-Hydroxybutyrate | cytosol | 1.1.1.27 | - | -
Glycerone-phosphate phospho-lyase | Glycerone-phosphate -> Phosphate + H+ + 2-Oxopropanal | cytosol | 4.2.3.3 | - | -
aldose reductase (methylglyoxal) | NADPH + H+ + 2-Oxopropanal -> NADP + Acetol | cytosol | 1.1.1.- | - | -
Propane-1,2-diol:NAD+ oxidoreductase | NADH + H+ + L-Lactaldehyde -> NAD + 1,2-Propanediol | cytosol | 1.1.1.77 | - | -
Propane-1,3-diol:NAD+ 1-oxidoreductase | NADH + H+ + Propanal -> NAD + Optal | cytosol | 1.1.1.202 | - | -
Acetyl-CoA:formate C-acetyltransferase | CoA + 2-Oxobutyrate -> Formate + Propionyl-CoA | cytosol | 2.3.1.54 | - | -
Propanoate:CoA ligase (ADP-forming) | ATP + CoA + Propionate <-> ADP + Phosphate + Propionyl-CoA | cytosol | 6.2.1.13 | - | -
acetyl-CoA:phosphate acetyltransferase | Phosphate + H+ + Propionyl-CoA <-> CoA + Propionyl phosphate | cytosol | 2.3.1.8 | - | -
ATP:acetate phosphotransferase | ADP + Propionyl phosphate -> ATP + H+ + Propionate | cytosol | 2.7.2.1, 2.7.2.15 | - | -
Acetyl-CoA:propanoate CoA-transferase | Propionate + Lactoyl-CoA <-> Propionyl-CoA + L-Lactate | cytosol | 2.8.3.1 | - | -
2-oxobutanoate:ferredoxin 2-oxidoreductase (CoA-propanoylating) | CoA + 2-Oxobutyrate + 2 Oxidizedferredoxin <-> CO2 + 2 H+ + Propionyl-CoA + 2 Reducedferredoxin | cytosol | 1.2.7.1, 1.2.7.2 | - | -

Subsystem: Propanoate metabolism